Organism: Solanum lycopersicum

Receptors in cell-cell communication lists:
K4BBX9: listed by PlantPhoneDB; from orthologs
K4BYD6: listed by PlantPhoneDB; from orthologs
K4C9L4: listed by PlantPhoneDB; from orthologs
K4CQJ6: listed by PlantPhoneDB; from orthologs
K4D3J1: listed by PlantPhoneDB; from orthologs
K4D5E1: listed by PlantPhoneDB; from orthologs
LOC101251805: listed by PlantPhoneDB; from orthologs
SlMMP1: listed by PlantPhoneDB; from orthologs
SlMMP2: listed by PlantPhoneDB; from orthologs

Ligand: GGH1